Coenzyme A biosynthesis in Pseudomonas protegens Pf-5

Class: Cofactor biosynthesis. Proteins placed by automatic annotation (unreviewed entries).

Sub-pathway: CoA from (R)-pantothenate
Step 1 of 5: pantothenate kinase (EC 2.7.1.33). Genes: coaA (PFL_5932, Q4K443)
  (R)-pantothenate + ATP = (R)-4'-phosphopantothenate + ADP + H(+) [RHEA:16373]
Step 3 of 5: phosphopantothenoylcysteine decarboxylase (EC 4.1.1.36); phosphopantothenate--cysteine ligase (CTP) (EC 6.3.2.5). Genes: coaBC (PFL_6052, Q4K3S3)
  N-[(R)-4-phosphopantothenoyl]-L-cysteine + H(+) = (R)-4'-phosphopantetheine + CO2 [RHEA:16793]
  (R)-4'-phosphopantothenate + L-cysteine + CTP = N-[(R)-4-phosphopantothenoyl]-L-cysteine + CMP + diphosphate + H(+) [RHEA:19397]
